Protein biosynthesis > aminoacyl-tRNA synthetase activities
Glycine max, MapMan bin assignment (PLAZA 5.0)

Identifier: 17.2
Parent bin: Protein biosynthesis
Child terms with annotated genes: Protein biosynthesis > aminoacyl-tRNA synthetase activities > alanine-tRNA ligase (4); Protein biosynthesis > aminoacyl-tRNA synthetase activities > histidine-tRNA ligase (3); Protein biosynthesis > aminoacyl-tRNA synthetase activities > isoleucine-tRNA ligase (3); Protein biosynthesis > aminoacyl-tRNA synthetase activities > leucine-tRNA ligase (4); Protein biosynthesis > aminoacyl-tRNA synthetase activities > lysine-tRNA ligase (4); Protein biosynthesis > aminoacyl-tRNA synthetase activities > methionine-tRNA ligase (7); Protein biosynthesis > aminoacyl-tRNA synthetase activities > phenylalanine-tRNA ligase (2); Protein biosynthesis > aminoacyl-tRNA synthetase activities > phenylalanine-tRNA ligase heterodimer (5); Protein biosynthesis > aminoacyl-tRNA synthetase activities > proline-tRNA ligase (4); Protein biosynthesis > aminoacyl-tRNA synthetase activities > serine-tRNA ligase (3); Protein biosynthesis > aminoacyl-tRNA synthetase activities > threonine-tRNA ligase (3); Protein biosynthesis > aminoacyl-tRNA synthetase activities > arginine-tRNA ligase (4); Protein biosynthesis > aminoacyl-tRNA synthetase activities > tryptophan-tRNA ligase (4); Protein biosynthesis > aminoacyl-tRNA synthetase activities > tyrosine-tRNA ligase (4); Protein biosynthesis > aminoacyl-tRNA synthetase activities > valine-tRNA ligase (3); Protein biosynthesis > aminoacyl-tRNA synthetase activities > asparagine-tRNA ligase (6); Protein biosynthesis > aminoacyl-tRNA synthetase activities > aspartate-tRNA ligase (5); Protein biosynthesis > aminoacyl-tRNA synthetase activities > cysteine-tRNA ligase (4); Protein biosynthesis > aminoacyl-tRNA synthetase activities > glutamine-tRNA ligase (2); Protein biosynthesis > aminoacyl-tRNA synthetase activities > glutamate-tRNA ligase (4); Protein biosynthesis > aminoacyl-tRNA synthetase activities > glutamyl-tRNA-dependent amidotransferase complex (6); Protein biosynthesis > aminoacyl-tRNA synthetase activities > glycine-tRNA ligase (2)

Protein biosynthesis > aminoacyl-tRNA synthetase activities > alanine-tRNA ligase (4):
- Glyma.12G027850
- LOC100788271 (alanine--tRNA ligase)
- LOC100788288 (alanine--tRNA ligase, chloroplastic/mitochondrial)
- LOC100817906 (alanine--tRNA ligase, chloroplastic/mitochondrial)

Protein biosynthesis > aminoacyl-tRNA synthetase activities > histidine-tRNA ligase (3):
- LOC100777684 (histidine--tRNA ligase, cytoplasmic)
- LOC100793186 (histidine--tRNA ligase, chloroplastic/mitochondrial)
- LOC100809535 (histidine--tRNA ligase, cytoplasmic)

Protein biosynthesis > aminoacyl-tRNA synthetase activities > isoleucine-tRNA ligase (3):
- LOC100783252 (isoleucine--tRNA ligase, chloroplastic/mitochondrial)
- LOC100791830 (isoleucine--tRNA ligase, cytoplasmic)
- LOC100809292 (isoleucine--tRNA ligase, cytoplasmic)

Protein biosynthesis > aminoacyl-tRNA synthetase activities > leucine-tRNA ligase (4):
Glyma.17G010750, LOC100777060, LOC100781232, LOC100812453

Protein biosynthesis > aminoacyl-tRNA synthetase activities > lysine-tRNA ligase (4):
- LOC100785660 (lysine--tRNA ligase, cytoplasmic)
- LOC100787720 (lysine--tRNA ligase, chloroplastic/mitochondrial)
- LOC100789811 (lysine--tRNA ligase, cytoplasmic)
- LOC100809106 (lysine--tRNA ligase, cytoplasmic)

Protein biosynthesis > aminoacyl-tRNA synthetase activities > methionine-tRNA ligase (7):
LOC100803506, LOC100809861, LOC100814644, LOC100818412, LOC100786507, LOC100779769, LOC100809851

Protein biosynthesis > aminoacyl-tRNA synthetase activities > phenylalanine-tRNA ligase (2):
LOC100779145, LOC100794763

Protein biosynthesis > aminoacyl-tRNA synthetase activities > phenylalanine-tRNA ligase heterodimer (5):
- LOC100777795 (phenylalanine--tRNA ligase alpha subunit, cytoplasmic)
- LOC100786433 (phenylalanine--tRNA ligase alpha subunit, cytoplasmic)
- LOC100792325 (phenylalanine--tRNA ligase alpha subunit, cytoplasmic)
- LOC100805249 (phenylalanine--tRNA ligase beta subunit, cytoplasmic)
- LOC100812830 (phenylalanine--tRNA ligase beta subunit, cytoplasmic)

Protein biosynthesis > aminoacyl-tRNA synthetase activities > proline-tRNA ligase (4):
LOC100782067 LOC100788013 LOC100815508 LOC100816763

Protein biosynthesis > aminoacyl-tRNA synthetase activities > serine-tRNA ligase (3):
LOC100781350, LOC100806082, LOC100809150

Protein biosynthesis > aminoacyl-tRNA synthetase activities > threonine-tRNA ligase (3):
LOC100784904, LOC100802879, LOC100812652

Protein biosynthesis > aminoacyl-tRNA synthetase activities > arginine-tRNA ligase (4):
ARGS Glyma.10G102900 LOC100796303 LOC100819533

Protein biosynthesis > aminoacyl-tRNA synthetase activities > tryptophan-tRNA ligase (4):
LOC100780314, LOC100780447, LOC100787194, LOC100798713

Protein biosynthesis > aminoacyl-tRNA synthetase activities > tyrosine-tRNA ligase (4):
LOC100795726, LOC100806939, LOC100812345, LOC100813016

Protein biosynthesis > aminoacyl-tRNA synthetase activities > valine-tRNA ligase (3):
LOC100798111, LOC102659901, LOC100818869

Protein biosynthesis > aminoacyl-tRNA synthetase activities > asparagine-tRNA ligase (6):
- LOC100787363 (asparagine--tRNA ligase, cytoplasmic 2)
- LOC100790605 (asparagine--tRNA ligase, cytoplasmic 1)
- LOC100796860 (asparagine--tRNA ligase, chloroplastic/mitochondrial)
- LOC100800893 (asparagine--tRNA ligase, cytoplasmic 2)
- LOC100801732 (asparagine--tRNA ligase, chloroplastic/mitochondrial)
- LOC100804064 (asparagine--tRNA ligase, cytoplasmic 1)

Protein biosynthesis > aminoacyl-tRNA synthetase activities > aspartate-tRNA ligase (5):
LOC100780893, LOC100788164, LOC100795415, LOC100803308, LOC100811577

Protein biosynthesis > aminoacyl-tRNA synthetase activities > cysteine-tRNA ligase (4):
LOC100777971, LOC100812332, LOC100777447, LOC100786700

Protein biosynthesis > aminoacyl-tRNA synthetase activities > glutamine-tRNA ligase (2):
LOC100776379, LOC100812875

Protein biosynthesis > aminoacyl-tRNA synthetase activities > glutamate-tRNA ligase (4):
LOC100787983, LOC100791298, LOC100809656, LOC100810730

Protein biosynthesis > aminoacyl-tRNA synthetase activities > glutamyl-tRNA-dependent amidotransferase complex (6):
- Glyma.18G104200
- LOC100776622 (glutamyl-tRNA(Gln) amidotransferase subunit A, chloroplastic/mitochondrial)
- LOC100781674 (glutamyl-tRNA(Gln) amidotransferase subunit C, chloroplastic/mitochondrial)
- LOC100794638 (glutamyl-tRNA(Gln) amidotransferase subunit B, chloroplastic/mitochondrial)
- LOC100804709 (glutamyl-tRNA(Gln) amidotransferase subunit C, chloroplastic/mitochondrial)
- LOC100813162 (glutamyl-tRNA(Gln) amidotransferase subunit B, chloroplastic/mitochondrial)

Protein biosynthesis > aminoacyl-tRNA synthetase activities > glycine-tRNA ligase (2):
LOC100787365, LOC100810476
